Cytoskeleton organisation > microtubular network > microtubule Tubulin heterodimer formation > Augmin gamma-Tubulin Ring Complex recruiting complex > component AUG2
Vanilla planifolia, MapMan bin assignment (PLAZA 5.0)

Identifier: 20.1.2.2.2
Parent bin: Cytoskeleton organisation > microtubular network > microtubule Tubulin heterodimer formation > Augmin gamma-Tubulin Ring Complex recruiting complex

Genes assigned to this bin (2):
- HPP92_013545
- HPP92_013592
